Pentose phosphate pathway in Desulfitobacterium dichloroeliminans LMG P 21439
Subsystem of EMBL GEMs Desulfitobacterium dichloroeliminans LMG P 21439, a genome-scale metabolic model of Desulfitobacterium dichloroeliminans LMG P 21439. It holds 9 reactions and 10 genes.
The model file names no subsystems; reactions are grouped by the subsystem or pathway that their identifiers have in BiGG, VMH, KEGG or MetaCyc, so a group may be only a fragment of its pathway.

1. 6-phosphogluconate dehydratase, EC 4.2.1.12
   6-Phospho-D-gluconate → 2-Dehydro-3-deoxy-D-gluconate 6-phosphate + H2O  (cytosol)
   Genes: WP_083879863.1

2. 2-dehydro-3-deoxy-phosphogluconate aldolase, EC 4.1.2.55
   2-Dehydro-3-deoxy-D-gluconate 6-phosphate → Glyceraldehyde 3-phosphate + Pyruvate  (cytosol)

3. Transaldolase, EC 2.2.1.2
   Glyceraldehyde 3-phosphate + Sedoheptulose 7-phosphate ⇌ D-Erythrose 4-phosphate + D-Fructose 6-phosphate  (cytosol)
   Genes: WP_015263803.1

4. Sedoheptulose 1,7-bisphosphate D-glyceraldehyde-3-phosphate-lyase, EC 4.1.2.13
   Sedoheptulose 1,7-bisphosphate ⇌ Dihydroxyacetone phosphate + D-Erythrose 4-phosphate  (cytosol)
   Genes: WP_015263804.1

5. Transketolase, EC 2.2.1.1
   D-Erythrose 4-phosphate + D-Xylulose 5-phosphate ⇌ D-Fructose 6-phosphate + Glyceraldehyde 3-phosphate  (cytosol)
   Genes: (WP_015263545.1 and WP_015263546.1) or (WP_015263744.1 and WP_015263745.1)

6. Transketolase, EC 2.2.1.1
   Alpha-D-Ribose 5-phosphate + D-Xylulose 5-phosphate ⇌ Glyceraldehyde 3-phosphate + Sedoheptulose 7-phosphate  (cytosol)
   Genes: (WP_015263545.1 and WP_015263546.1) or (WP_015263744.1 and WP_015263745.1)

7. Phosphofructokinase (s7p), EC 2.7.1.11
   ATP + Sedoheptulose 7-phosphate → ADP + H+ + Sedoheptulose 1,7-bisphosphate  (cytosol)
   Genes: WP_015262494.1

8. Ribose-5-phosphate isomerase, EC 5.3.1.6
   Alpha-D-Ribose 5-phosphate ⇌ D-Ribulose 5-phosphate  (cytosol)
   Genes: WP_015263794.1

9. Ribulose 5-phosphate 3-epimerase, EC 5.1.3.1
   D-Ribulose 5-phosphate ⇌ D-Xylulose 5-phosphate  (cytosol)
   Genes: WP_015263109.1

Genes: WP_083879863.1, WP_015263804.1, WP_015262494.1, WP_015263109.1, WP_015263794.1, WP_015263803.1, WP_015263545.1, WP_015263546.1, WP_015263744.1, WP_015263745.1